Pathway: Fatty acid biosynthesis - Tistrella mobilis
KEGG pathway tmo00061
Organism: Tistrella mobilis (Prokaryotes > Bacteria > Alphaproteobacteria > Tistrella)
Derived from the reference map by orthology, which does not show that the pathway is active here.
Class: Metabolism > Lipid metabolism

Fatty acid biosynthesis, elongation (module M00083, complete in this genome)
(1) Acetyl-[acyl-carrier protein] + Malonyl-[acyl-carrier protein] => Acetoacetyl-[acp]. Acetyl-[acyl-carrier protein] + Malonyl-[acyl-carrier protein] <=> Acetoacetyl-[acp] + CO2 + Acyl-carrier protein (R04355, EC 2.3.1.179). Catalysed by 3-oxoacyl-[acyl-carrier-protein] synthase II: fabF (TMO_0490), fabF (TMO_1543), fabF (TMO_1863).
(2) Acetoacetyl-[acp] <=> (3R)-3-Hydroxybutanoyl-[acyl-carrier protein]. (3R)-3-Hydroxybutanoyl-[acyl-carrier protein] + NADP+ <=> Acetoacetyl-[acp] + NADPH + H+ (R04533, EC 1.1.1.100). Catalysed by 3-oxoacyl-[acyl-carrier protein] reductase: fabG (TMO_0600), TMO_0978, nodG (TMO_1865), fabG (TMO_2839), fabG (TMO_3257), TMO_c0537, TMO_c0839.
(3) (3R)-3-Hydroxybutanoyl-[acyl-carrier protein] <=> But-2-enoyl-[acyl-carrier protein]. (3R)-3-Hydroxybutanoyl-[acyl-carrier protein] <=> But-2-enoyl-[acyl-carrier protein] + H2O (R04428, EC 4.2.1.59). Catalysed by 3-hydroxyacyl-[acyl-carrier-protein] dehydratase: fabZ (TMO_1771).
(4) But-2-enoyl-[acyl-carrier protein] <=> Butyryl-[acp]. Butyryl-[acp] + NAD+ <=> But-2-enoyl-[acyl-carrier protein] + NADH + H+ (R04429, EC 1.3.1.9). Catalysed by enoyl-[acyl-carrier protein] reductase I: TMO_0984, TMO_2256. Alternatively: Butyryl-[acp] + NADP+ <=> But-2-enoyl-[acyl-carrier protein] + NADPH + H+ (R04430, EC 1.3.1.10). Catalysed by enoyl-[acyl-carrier protein] reductase I: TMO_0984, TMO_2256.
(5) Butyryl-[acp] + Malonyl-[acyl-carrier protein] => 3-Oxohexanoyl-[acp]. Butyryl-[acp] + Malonyl-[acyl-carrier protein] <=> 3-Oxohexanoyl-[acp] + CO2 + Acyl-carrier protein (R04952, EC 2.3.1.179). Catalysed by 3-oxoacyl-[acyl-carrier-protein] synthase II: fabF.
(6) 3-Oxohexanoyl-[acp] <=> (3R)-3-Hydroxyhexanoyl-[acyl-carrier protein]. (3R)-3-Hydroxyhexanoyl-[acyl-carrier protein] + NADP+ <=> 3-Oxohexanoyl-[acp] + NADPH + H+ (R04953, EC 1.1.1.100). Catalysed by 3-oxoacyl-[acyl-carrier protein] reductase: fabG, TMO_0978, nodG, TMO_c0537, TMO_c0839.
(7) (3R)-3-Hydroxyhexanoyl-[acyl-carrier protein] <=> trans-Hex-2-enoyl-[acp]. (3R)-3-Hydroxyhexanoyl-[acyl-carrier protein] <=> trans-Hex-2-enoyl-[acp] + H2O (R04954, EC 4.2.1.59). Catalysed by 3-hydroxyacyl-[acyl-carrier-protein] dehydratase: fabZ.
(8) trans-Hex-2-enoyl-[acp] <=> Hexanoyl-[acp]. Hexanoyl-[acp] + NAD+ <=> trans-Hex-2-enoyl-[acp] + NADH + H+ (R04955, EC 1.3.1.9). Catalysed by enoyl-[acyl-carrier protein] reductase I: TMO_0984, TMO_2256. Alternatively: Hexanoyl-[acp] + NADP+ <=> trans-Hex-2-enoyl-[acp] + NADPH + H+ (R04956, EC 1.3.1.10). Catalysed by enoyl-[acyl-carrier protein] reductase I: TMO_0984, TMO_2256.
(9) Hexanoyl-[acp] + Malonyl-[acyl-carrier protein] => 3-Oxooctanoyl-[acp]. Hexanoyl-[acp] + Malonyl-[acyl-carrier protein] <=> 3-Oxooctanoyl-[acp] + CO2 + Acyl-carrier protein (R04957, EC 2.3.1.179). Catalysed by 3-oxoacyl-[acyl-carrier-protein] synthase II: fabF.
(10) 3-Oxooctanoyl-[acp] <=> (3R)-3-Hydroxyoctanoyl-[acyl-carrier protein]. (3R)-3-Hydroxyoctanoyl-[acyl-carrier protein] + NADP+ <=> 3-Oxooctanoyl-[acp] + NADPH + H+ (R04536, EC 1.1.1.100). Catalysed by 3-oxoacyl-[acyl-carrier protein] reductase: fabG, TMO_0978, nodG, TMO_c0537, TMO_c0839.
(11) (3R)-3-Hydroxyoctanoyl-[acyl-carrier protein] <=> trans-Oct-2-enoyl-[acp]. (3R)-3-Hydroxyoctanoyl-[acyl-carrier protein] <=> trans-Oct-2-enoyl-[acp] + H2O (R04537, EC 4.2.1.59). Catalysed by 3-hydroxyacyl-[acyl-carrier-protein] dehydratase: fabZ.
(12) trans-Oct-2-enoyl-[acp] <=> Octanoyl-[acp]. Octanoyl-[acp] + NAD+ <=> trans-Oct-2-enoyl-[acp] + NADH + H+ (R04958, EC 1.3.1.9). Catalysed by enoyl-[acyl-carrier protein] reductase I: TMO_0984, TMO_2256. Alternatively: Octanoyl-[acp] + NADP+ <=> trans-Oct-2-enoyl-[acp] + NADPH + H+ (R04959, EC 1.3.1.10). Catalysed by enoyl-[acyl-carrier protein] reductase I: TMO_0984, TMO_2256.
(13) Octanoyl-[acp] + Malonyl-[acyl-carrier protein] => 3-Oxodecanoyl-[acp]. Octanoyl-[acp] + Malonyl-[acyl-carrier protein] <=> 3-Oxodecanoyl-[acp] + CO2 + Acyl-carrier protein (R04960, EC 2.3.1.179). Catalysed by 3-oxoacyl-[acyl-carrier-protein] synthase II: fabF.
(14) 3-Oxodecanoyl-[acp] <=> (3R)-3-Hydroxydecanoyl-[acyl-carrier protein]. (3R)-3-Hydroxydecanoyl-[acyl-carrier protein] + NADP+ <=> 3-Oxodecanoyl-[acp] + NADPH (R04534, EC 1.1.1.100). Catalysed by 3-oxoacyl-[acyl-carrier protein] reductase: fabG, TMO_0978, nodG, TMO_c0537, TMO_c0839.
(15) (3R)-3-Hydroxydecanoyl-[acyl-carrier protein] <=> trans-Dec-2-enoyl-[acp]. (3R)-3-Hydroxydecanoyl-[acyl-carrier protein] <=> trans-Dec-2-enoyl-[acp] + H2O (R04535, EC 4.2.1.59). Catalysed by 3-hydroxyacyl-[acyl-carrier-protein] dehydratase: fabZ.
(16) trans-Dec-2-enoyl-[acp] <=> Decanoyl-[acp]. Decanoyl-[acp] + NAD+ <=> trans-Dec-2-enoyl-[acp] + NADH + H+ (R04961, EC 1.3.1.9). Catalysed by enoyl-[acyl-carrier protein] reductase I: TMO_0984, TMO_2256. Alternatively: Decanoyl-[acp] + NADP+ <=> trans-Dec-2-enoyl-[acp] + NADPH + H+ (R04962, EC 1.3.1.10). Catalysed by enoyl-[acyl-carrier protein] reductase I: TMO_0984, TMO_2256.
(17) Decanoyl-[acp] + Malonyl-[acyl-carrier protein] => 3-Oxododecanoyl-[acp]. Decanoyl-[acp] + Malonyl-[acyl-carrier protein] <=> 3-Oxododecanoyl-[acp] + CO2 + Acyl-carrier protein (R04963, EC 2.3.1.179). Catalysed by 3-oxoacyl-[acyl-carrier-protein] synthase II: fabF.
(18) 3-Oxododecanoyl-[acp] <=> (3R)-3-Hydroxydodecanoyl-[acyl-carrier protein]. (3R)-3-Hydroxydodecanoyl-[acyl-carrier protein] + NADP+ <=> 3-Oxododecanoyl-[acp] + NADPH + H+ (R04964, EC 1.1.1.100). Catalysed by 3-oxoacyl-[acyl-carrier protein] reductase: fabG, TMO_0978, nodG, TMO_c0537, TMO_c0839.
(19) (3R)-3-Hydroxydodecanoyl-[acyl-carrier protein] <=> trans-Dodec-2-enoyl-[acp]. (3R)-3-Hydroxydodecanoyl-[acyl-carrier protein] <=> trans-Dodec-2-enoyl-[acp] + H2O (R04965, EC 4.2.1.59). Catalysed by 3-hydroxyacyl-[acyl-carrier-protein] dehydratase: fabZ.
(20) trans-Dodec-2-enoyl-[acp] <=> Dodecanoyl-[acyl-carrier protein]. Dodecanoyl-[acyl-carrier protein] + NAD+ <=> trans-Dodec-2-enoyl-[acp] + NADH + H+ (R04724, EC 1.3.1.9). Catalysed by enoyl-[acyl-carrier protein] reductase I: TMO_0984, TMO_2256. Alternatively: Dodecanoyl-[acyl-carrier protein] + NADP+ <=> trans-Dodec-2-enoyl-[acp] + NADPH + H+ (R04725, EC 1.3.1.10). Catalysed by enoyl-[acyl-carrier protein] reductase I: TMO_0984, TMO_2256.
(21) Dodecanoyl-[acyl-carrier protein] + Malonyl-[acyl-carrier protein] => 3-Oxotetradecanoyl-[acp]. Dodecanoyl-[acyl-carrier protein] + Malonyl-[acyl-carrier protein] <=> 3-Oxotetradecanoyl-[acp] + CO2 + Acyl-carrier protein (R04726, EC 2.3.1.179). Catalysed by 3-oxoacyl-[acyl-carrier-protein] synthase II: fabF.
(22) 3-Oxotetradecanoyl-[acp] <=> (3R)-3-Hydroxytetradecanoyl-[acyl-carrier protein]. (3R)-3-Hydroxytetradecanoyl-[acyl-carrier protein] + NADP+ <=> 3-Oxotetradecanoyl-[acp] + NADPH + H+ (R04566, EC 1.1.1.100). Catalysed by 3-oxoacyl-[acyl-carrier protein] reductase: fabG, TMO_0978, nodG, TMO_c0537, TMO_c0839.
(23) (3R)-3-Hydroxytetradecanoyl-[acyl-carrier protein] <=> trans-Tetradec-2-enoyl-[acp]. (3R)-3-Hydroxytetradecanoyl-[acyl-carrier protein] <=> trans-Tetradec-2-enoyl-[acp] + H2O (R04568, EC 4.2.1.59). Catalysed by 3-hydroxyacyl-[acyl-carrier-protein] dehydratase: fabZ.
(24) trans-Tetradec-2-enoyl-[acp] <=> Tetradecanoyl-[acp]. Tetradecanoyl-[acp] + NAD+ <=> trans-Tetradec-2-enoyl-[acp] + NADH + H+ (R04966, EC 1.3.1.9). Catalysed by enoyl-[acyl-carrier protein] reductase I: TMO_0984, TMO_2256. Alternatively: Tetradecanoyl-[acp] + NADP+ <=> trans-Tetradec-2-enoyl-[acp] + NADPH + H+ (R04967, EC 1.3.1.10). Catalysed by enoyl-[acyl-carrier protein] reductase I: TMO_0984, TMO_2256.
(25) Tetradecanoyl-[acp] + Malonyl-[acyl-carrier protein] => 3-Oxohexadecanoyl-[acp]. Tetradecanoyl-[acp] + Malonyl-[acyl-carrier protein] <=> 3-Oxohexadecanoyl-[acp] + CO2 + Acyl-carrier protein (R04968, EC 2.3.1.179). Catalysed by 3-oxoacyl-[acyl-carrier-protein] synthase II: fabF.
(26) 3-Oxohexadecanoyl-[acp] <=> (3R)-3-Hydroxypalmitoyl-[acyl-carrier protein]. (3R)-3-Hydroxypalmitoyl-[acyl-carrier protein] + NADP+ <=> 3-Oxohexadecanoyl-[acp] + NADPH + H+ (R04543, EC 1.1.1.100). Catalysed by 3-oxoacyl-[acyl-carrier protein] reductase: fabG, TMO_0978, nodG, TMO_c0537, TMO_c0839.
(27) (3R)-3-Hydroxypalmitoyl-[acyl-carrier protein] <=> trans-Hexadec-2-enoyl-[acp]. (3R)-3-Hydroxypalmitoyl-[acyl-carrier protein] <=> trans-Hexadec-2-enoyl-[acp] + H2O (R04544, EC 4.2.1.59). Catalysed by 3-hydroxyacyl-[acyl-carrier-protein] dehydratase: fabZ.
(28) trans-Hexadec-2-enoyl-[acp] <=> Hexadecanoyl-[acp]. Hexadecanoyl-[acp] + NAD+ <=> trans-Hexadec-2-enoyl-[acp] + NADH + H+ (R04969, EC 1.3.1.9). Catalysed by enoyl-[acyl-carrier protein] reductase I: TMO_0984, TMO_2256. Alternatively: Hexadecanoyl-[acp] + NADP+ <=> trans-Hexadec-2-enoyl-[acp] + NADPH + H+ (R04970, EC 1.3.1.10). Catalysed by enoyl-[acyl-carrier protein] reductase I: TMO_0984, TMO_2256.

Fatty acid biosynthesis, initiation (module M00082, complete in this genome)
(1) Acetyl-CoA <=> Malonyl-CoA. ATP + Acetyl-CoA + HCO3- <=> ADP + Orthophosphate + Malonyl-CoA (R00742, EC 6.4.1.2). Catalysed by acetyl-CoA carboxylase, biotin carboxylase subunit: accC (TMO_1151), TMO_c0733; acetyl-CoA carboxylase carboxyl transferase subunit alpha: accA (TMO_0351); acetyl-CoA carboxylase carboxyl transferase subunit beta: accD (TMO_3236); acetyl-CoA carboxylase biotin carboxyl carrier protein: TMO_1152, accB (TMO_c0732), TMO_c0823.
(2) Malonyl-CoA => Malonyl-[acyl-carrier protein]. Malonyl-CoA + Acyl-carrier protein <=> CoA + Malonyl-[acyl-carrier protein] (R01626, EC 2.3.1.39). Catalysed by [acyl-carrier-protein] S-malonyltransferase: fabD (TMO_1866).
(3) From the substrate of step 1: Acetyl-CoA => Acetyl-[acyl-carrier protein]. Reaction R01624. No gene is listed for this step.
(4) Acetyl-[acyl-carrier protein] + Malonyl-[acyl-carrier protein] => Acetoacetyl-[acp]. Reaction R04355 (fabF), as in step 1 of module M00083.
  Alternative to steps 3-4: Acetyl-CoA + Malonyl-[acyl-carrier protein] => Acetoacetyl-[acp]. Acetyl-CoA + Malonyl-[acyl-carrier protein] <=> Acetoacetyl-[acp] + CoA + CO2 (R10707, EC 2.3.1.180). Catalysed by 3-oxoacyl-[acyl-carrier-protein] synthase III: fabH (TMO_1810).

Further reactions
  Hexadecanoic acid => Palmitoyl-CoA. ATP + Hexadecanoic acid + CoA <=> AMP + Palmitoyl-CoA + Diphosphate (R01280, EC 6.2.1.3). Catalysed by long-chain-fatty-acid---CoA ligase: TMO_0226, lcfA (TMO_0689), lcfA (TMO_1434), TMO_2034, TMO_3063, TMO_a0167, fadD (TMO_a0234), TMO_b0109, TMO_b0366, TMO_c0484, TMO_c0766, lcfA (TMO_c0786).
  Acyl-[acyl-carrier protein] + Malonyl-[acyl-carrier protein] => 3-Oxoacyl-[acyl-carrier protein]. Acyl-[acyl-carrier protein] + Malonyl-[acyl-carrier protein] <=> 3-Oxoacyl-[acyl-carrier protein] + CO2 + Acyl-carrier protein (R02768, EC 2.3.1.179). Catalysed by 3-oxoacyl-[acyl-carrier-protein] synthase II: fabF.
  3-Oxoacyl-[acyl-carrier protein] <=> (3R)-3-Hydroxyacyl-[acyl-carrier protein]. (3R)-3-Hydroxyacyl-[acyl-carrier protein] + NADP+ <=> 3-Oxoacyl-[acyl-carrier protein] + NADPH + H+ (R02767, EC 1.1.1.100). Catalysed by 3-oxoacyl-[acyl-carrier protein] reductase: fabG, TMO_0978, nodG, TMO_c0537, TMO_c0839.
  (3R)-3-Hydroxyacyl-[acyl-carrier protein] <=> trans-2,3-Dehydroacyl-[acyl-carrier protein]. (3R)-3-Hydroxyacyl-[acyl-carrier protein] <=> trans-2,3-Dehydroacyl-[acyl-carrier protein] + H2O (R10208, EC 4.2.1.59). Catalysed by 3-hydroxyacyl-[acyl-carrier-protein] dehydratase: fabZ.
  trans-2,3-Dehydroacyl-[acyl-carrier protein] <=> Acyl-[acyl-carrier protein]. Acyl-[acyl-carrier protein] + NAD+ <=> trans-2,3-Dehydroacyl-[acyl-carrier protein] + NADH + H+ (R01403, EC 1.3.1.9). Catalysed by enoyl-[acyl-carrier protein] reductase I: TMO_0984, TMO_2256.
  trans-2,3-Dehydroacyl-[acyl-carrier protein] <=> Acyl-[acyl-carrier protein]. Acyl-[acyl-carrier protein] + NADP+ <=> trans-2,3-Dehydroacyl-[acyl-carrier protein] + NADPH + H+ (R01404, EC 1.3.1.10). Catalysed by enoyl-[acyl-carrier protein] reductase I: TMO_0984, TMO_2256.
  Hexadecanoyl-[acp] + Malonyl-[acyl-carrier protein] => 3-Oxostearoyl-[acp]. Hexadecanoyl-[acp] + Malonyl-[acyl-carrier protein] <=> 3-Oxostearoyl-[acp] + Acyl-carrier protein + CO2 (R07762, EC 2.3.1.179). Catalysed by 3-oxoacyl-[acyl-carrier-protein] synthase II: fabF.
  3-Oxostearoyl-[acp] <=> (3R)-3-Hydroxyoctadecanoyl-[acyl-carrier protein]. 3-Oxostearoyl-[acp] + NADPH + H+ <=> (3R)-3-Hydroxyoctadecanoyl-[acyl-carrier protein] + NADP+ (R07763, EC 1.1.1.100). Catalysed by 3-oxoacyl-[acyl-carrier protein] reductase: fabG, TMO_0978, nodG, TMO_c0537, TMO_c0839.
  (3R)-3-Hydroxyoctadecanoyl-[acyl-carrier protein] <=> (2E)-Octadecenoyl-[acp]. (3R)-3-Hydroxyoctadecanoyl-[acyl-carrier protein] <=> (2E)-Octadecenoyl-[acp] + H2O (R07764, EC 2.3.1.-, 4.2.1.-). Catalysed by 3-hydroxyacyl-[acyl-carrier-protein] dehydratase: fabZ.
  (2E)-Octadecenoyl-[acp] <=> Octadecanoyl-[acyl-carrier protein]. (2E)-Octadecenoyl-[acp] + NADH + H+ <=> Octadecanoyl-[acyl-carrier protein] + NAD+ (R07765, EC 1.3.1.9). Catalysed by enoyl-[acyl-carrier protein] reductase I: TMO_0984, TMO_2256.
  Long-chain fatty acid => Long-chain acyl-CoA. ATP + Long-chain fatty acid + CoA <=> AMP + Diphosphate + Long-chain acyl-CoA (R00390, EC 6.2.1.3). Catalysed by long-chain-fatty-acid---CoA ligase: TMO_0226, lcfA, TMO_2034, TMO_3063, TMO_a0167, fadD, TMO_b0109, TMO_b0366, TMO_c0484, TMO_c0766.

Other genes on the map
  acpP (TMO_0489): acyl carrier protein [K02078]
  acpP (TMO_1864): transit peptide-acyl carrier protein fusion protein [K02078]

Modules complete in this genome
  beta-Oxidation, acyl-CoA synthesis (M00086)
  Fatty acid biosynthesis, initiation (M00082)
  Fatty acid biosynthesis, elongation (M00083)
